One subsystem of EMBL GEMs Carnobacterium jeotgali MS3, a genome-scale metabolic model of Carnobacterium jeotgali MS3: 9 reactions and 7 genes.
The model file names no subsystems; reactions are grouped by the subsystem or pathway that their identifiers have in BiGG, VMH, KEGG or MetaCyc, so a group may be only a fragment of its pathway.

- Cys-Gly + H2O => L-Cysteine + Glycine in the cytosol. Alanyl aminopeptidase (cys-gly) (EC 3.4.13.18), encoded by WP_035050363.1.
- O-Acetyl-L-serine + Reduced thioredoxin + Thiosulfate <=> Acetate + L-Cysteine + H+ + Sulfite + Oxidized thioredoxin in the cytosol. Cysteine synthase  Thiosulfate (EC 2.5.1.47, 2.5.1.49, 4.2.99.8), encoded by WP_007724342.1.
- H2O + Adenosine 3',5'-bisphosphate => AMP + Phosphate in the cytosol. 3',5'-bisphosphate nucleotidase (EC 3.1.3.7), no gene assigned.
- ATP + GTP + H2O + Sulfate => Adenosine 5'-phosphosulfate + GDP + Phosphate + Diphosphate in the cytosol. Sulfate adenyltransferase (EC 2.7.7.4), encoded by WP_029276480.1.
- Adenosine 5'-phosphosulfate + ATP => ADP + H+ + 3'-Phosphoadenylyl sulfate in the cytosol. Adenylyl-sulfate kinase (EC 2.7.1.25), encoded by WP_029277115.1.
- Acetyl-CoA + L-Serine <=> O-Acetyl-L-serine + CoA in the cytosol. Serine O-acetyltransferase (EC 2.3.1.30), encoded by WP_007724630.1.
- O-Acetyl-L-serine + Hydrogen sulfide => Acetate + L-Cysteine + H+ in the cytosol. Cysteine synthase (EC 2.5.1.65), encoded by WP_007724342.1 or WP_007724801.1.
- O-Acetyl-L-serine + Hydrogen sulfide => Acetate + L-Cysteine in the cytosol. Cysteine synthase (EC 2.5.1.47, 2.5.1.65), encoded by WP_007724342.1.
- O-Acetyl-L-serine + Thiosulfate => Acetate + S-Sulfo-L-cysteine in the cytosol. O-acetyl-L-serine sulfhydrylase (EC 2.5.1.47), encoded by WP_007724342.1 or WP_029276053.1.

Genes: WP_029277115.1, WP_007724342.1, WP_035050363.1, WP_007724801.1, WP_029276480.1, WP_007724630.1, WP_029276053.1

Subsystem: Cysteine Metabolism